CTP biosynthesis via de novo pathway in Moelleriella libera RCEF 2490

Class: Pyrimidine metabolism. Proteins placed by automatic annotation (unreviewed entries).

Sub-pathway: CTP from UDP
Step 2 of 2: CTP synthase (glutamine hydrolyzing) (EC 6.3.4.2). Genes: AAL_07186 (A0A166NJX0)
  UTP + L-glutamine + ATP + H2O = CTP + L-glutamate + ADP + phosphate + 2 H(+) [RHEA:26426]
